Organism: Miscanthus sinensis
Source: MsinensisCyc enzyme list, placed on PMN pathways by enzyme name (computationally predicted pathway/genome database)

Reaction steps:
1. 1-palmitoyl-2-linoleoyl-phosphatidylcholine + a reduced [NADPH-hemoprotein reductase] + dioxygen => 1-palmitoyl-2-vernoloyl-phosphatidylcholine + an oxidized [NADPH-hemoprotein reductase] + H2O (EC 1.14.14.M33)
   enzyme: linoleate epoxidase, encoded by Misin07G007800, Misin02G178300, Misin02G249700, Misin05G084500, Misin05G084300, Misin12G068100, Misin08G003800, Misin15G116200, Misin02G178200, Misin01G178100, Misin02G249400, Misin19G191200, Misin01G252300, Misin19G271100, Misin04G330200, Misin10G107000, Misin13G022400, Misin03G317200, Misin06G369900, Misin18G232400, MisinT370500, Misin06G083100, Misin11G069700, Misin16G234600, Misin11G254300

Genes (25): Misin07G007800, Misin02G178300, Misin02G249700, Misin05G084500, Misin05G084300, Misin12G068100, Misin08G003800, Misin15G116200, Misin02G178200, Misin01G178100, Misin02G249400, Misin19G191200, Misin01G252300, Misin19G271100, Misin04G330200, Misin10G107000, Misin13G022400, Misin03G317200, Misin06G369900, Misin18G232400, MisinT370500, Misin06G083100, Misin11G069700, Misin16G234600, Misin11G254300

The pathway described above is: vernolate biosynthesis II

Identifier: PWY-7634
Synonyms: vernolic acid biosynthesis II
Pathway class: Vernolate Biosynthesis
Linked pathways: a [glycerolipid]-linoleate -> linoleate biosynthesis I (plants)
Expected taxonomic range: Viridiplantae
Expected taxonomic range: Viridiplantae
References: PMID 8267615, 8489257, 11842164, 9572738

Summary (from the reference record of this pathway):
General Background Vernolate (vernolic acid) is an unusual fatty acid with an 18-carbon chain that contains a cis double bond at position 9 and an epoxy group at positions 12-13. This unusual fatty acid is found in high concentration (from 60 up to 75%) in seed oils of several Asteraceae genera, including Stokesia, Vernonia, and Crepis [PMID 7033990], as well as certain Euphorbiaceae species such as Euphorbia lagascae and Bernardia pulchella. Small amount of vernolate and related epoxy fatty acids are also found in Avena sativa (white oat) [PMID 18707115]. Epoxy fatty acids are valuable products and are widely used as plastisizers. The ability of the epoxy group to crosslink makes vernolate-containing oils useful in adhesives and coating materials such as paint. It can also be used as a precursor of monomeric components of nylon-11 and nylon-12. Several types of enzymes have been reported to catalyze the synthesis of vernolate from linoleate. In Crepis palaestina a fatty acid desaturase-like enzyme is responsible for the epoxidation (see vernolate biosynthesis I) [PMID 9572738]. In the plant Euphorbia lagascae two different enzymes have been described - a peroxygenase that can epoxidize free linoleate to generate vernolate [PMID 8267615, 21784965] (see vernolate biosynthesis III), and a cytochrome P450 enzyme (this pathway). About This Pathway The cytochrome P450 has been reported to act on linoleate bound to phosphatidylcholine [PMID 8489257] as well as on free linoleate [PMID 8267615]. A cDNA encoding the enzyme, CYP726A1, was isolated from Euphorbia lagascae and heterologously expressed in yeast, confirming its proposed activity [PMID 11842164]. Its epoxygenase activity was demonstrated in an in vitro enzyme assay with the labeled substrate sn-1-palmitoyl-sn-2-[1[14C]linoleoyl-phosphatidylcholine. The epoxygenase activity was also demonstrated in an in vivo assay of the transgenic yeast cells when the growth medium was supplied with either linoleate or α-linolenate [PMID 11842164].
